3',5'-cyclic di-GMP biosynthesis in Trabulsiella guamensis ATCC 49490

Class: Purine metabolism. Proteins placed by automatic annotation (unreviewed entries).

Member: diguanylate cyclase (EC 2.7.7.65). Genes: dosC (GTGU_04332, A0A084ZPD5), GTGU_00976 (A0A085AGA6)
  2 GTP = 3',3'-c-di-GMP + 2 diphosphate [RHEA:24898]
